L-tyrosine biosynthesis in Streptomyces harbinensis

Class: Amino-acid biosynthesis. Proteins placed by automatic annotation (unreviewed entries).

Sub-pathway: (4-hydroxyphenyl)pyruvate from prephenate (NAD(+) route)
Step 1 of 1: prephenate dehydrogenase (EC 1.3.1.12). Genes: SAMN05444716_10230 (A0A1I6QH64)
  prephenate + NAD(+) = 3-(4-hydroxyphenyl)pyruvate + CO2 + NADH [RHEA:13869]
